Fatty acid biosynthesis in Terasakiispira papahanaumokuakeensis

Class: Lipid metabolism. Proteins placed by automatic annotation (unreviewed entries).

Member: enoyl-[acyl-carrier-protein] reductase (NADH) (EC 1.3.1.9); trans-2-enoyl-CoA reductase (NAD(+)) (EC 1.3.1.44). Genes: fabV (BFW38_13330, A0A1E2VBJ0)
  a 2,3-saturated acyl-[ACP] + NAD(+) = a (2E)-enoyl-[ACP] + NADH + H(+) [RHEA:10240]
  a 2,3-saturated acyl-CoA + NAD(+) = a (2E)-enoyl-CoA + NADH + H(+) [RHEA:18177]
Member: 3-hydroxyacyl-[acyl-carrier-protein] dehydratase (EC 4.2.1.59); trans-2-decenoyl-[acyl-carrier-protein] isomerase (EC 5.3.3.14). Genes: fabA (BFW38_14700, A0A1E2VCL3)
  a (3R)-hydroxyacyl-[ACP] = a (2E)-enoyl-[ACP] + H2O [RHEA:13097]
  (3R)-hydroxydecanoyl-[ACP] = (2E)-decenoyl-[ACP] + H2O [RHEA:41860]
  (2E)-decenoyl-[ACP] = (3Z)-decenoyl-[ACP] [RHEA:23568]
Member: 3-oxoacyl-[acyl-carrier-protein] reductase (EC 1.1.1.100). Genes: fabG (BFW38_04935, A0A1E2V7N0)
  a (3R)-hydroxyacyl-[ACP] + NADP(+) = a 3-oxoacyl-[ACP] + NADPH + H(+) [RHEA:17397]
Member: beta-ketoacyl-[acyl-carrier-protein] synthase I (EC 2.3.1.41). Genes: BFW38_14705 (A0A1E2VCB0)
  a fatty acyl-[ACP] + malonyl-[ACP] + H(+) = a 3-oxoacyl-[ACP] + holo-[ACP] + CO2 [RHEA:22836]
  (3Z)-decenoyl-[ACP] + malonyl-[ACP] + H(+) = 3-oxo-(5Z)-dodecenoyl-[ACP] + holo-[ACP] + CO2 [RHEA:54940]
Member: beta-ketoacyl-[acyl-carrier-protein] synthase I (EC 2.3.1.41); beta-ketoacyl-[acyl-carrier-protein] synthase II (EC 2.3.1.179). Genes: BFW38_04960 (A0A1E2V7P6), BFW38_14485 (A0A1E2VEQ7)
  a fatty acyl-[ACP] + malonyl-[ACP] + H(+) = a 3-oxoacyl-[ACP] + holo-[ACP] + CO2 [RHEA:22836]
  (9Z)-hexadecenoyl-[ACP] + malonyl-[ACP] + H(+) = 3-oxo-(11Z)-octadecenoyl-[ACP] + holo-[ACP] + CO2 [RHEA:55040]
Other members. Genes: acpP (BFW38_04940, A0A1E2V812), BFW38_10890 (A0A1E2VAD5), acpP (BFW38_13895, A0A1E2VBV4), BFW38_13945 (A0A1E2VBW3), BFW38_13960 (A0A1E2VBZ1)
